# NRP1
Organism: Macaca mulatta

Ligands in cell-cell communication lists:
- ALCAM: listed by ConnectomeDB2025; inferred from the human pair; PMID 31300520
- C3: listed by ConnectomeDB2025; inferred from the human pair; PMID 31572401
- CNTN2: listed by ConnectomeDB2025; inferred from the human pair; PMID 22836270
- CXCL17: listed by ConnectomeDB2025; inferred from the human pair; PMID 38502733
- EGF: listed by ConnectomeDB2025; inferred from the human pair; PMID 24556756
- FGF1: listed by ConnectomeDB2025; inferred from the human pair; PMID 15695515
- FGF2: listed by ConnectomeDB2025; inferred from the human pair; PMID 15695515
- FGF4: listed by ConnectomeDB2025; inferred from the human pair; PMID 15695515
- FGF7: listed by ConnectomeDB2025; inferred from the human pair; PMID 15695515
- FGFBP1: listed by ConnectomeDB2025; inferred from the human pair; PMID 15695515
- FGFR1: listed by ConnectomeDB2025; inferred from the human pair; PMID 15695515
- HGF: listed by ConnectomeDB2025; inferred from the human pair; PMID 15695515, 18065694
- L1CAM: listed by ConnectomeDB2025; inferred from the human pair; PMID 12456642
- LOC723314: listed by ConnectomeDB2025; inferred from the human pair; PMID 31572401
- NRP1: listed by ConnectomeDB2025; inferred from the human pair; PMID 15695515
- PGF: listed by ConnectomeDB2025; inferred from the human pair; PMID 11986311
- PRNP (Major prion protein): listed by ConnectomeDB2025; inferred from the human pair; PMID 15695515
- PTN: listed by ConnectomeDB2025; inferred from the human pair; PMID 26408254
- SEMA3A: listed by ConnectomeDB2025; inferred from the human pair; PMID 10520994, 15721238, 9331348
- SEMA3B: listed by ConnectomeDB2025; inferred from the human pair; PMID 10196546
- SEMA3C: listed by ConnectomeDB2025; inferred from the human pair; PMID 26053665, 26194913, 9331348, 9883722
- SEMA3D: listed by ConnectomeDB2025; inferred from the human pair; PMID 15456815, 27799363
- SEMA3F: listed by ConnectomeDB2025; inferred from the human pair; PMID 15802023, 9331348
- SEMA4A: listed by ConnectomeDB2025; inferred from the human pair; PMID 23913274
- SERPINC1: listed by ConnectomeDB2025; inferred from the human pair; PMID 15695515
- VEGFA: listed by ConnectomeDB2025; inferred from the human pair; PMID 11986311, 15637071, 15695515, 17222790, 25519242, 9529250
- VEGFB: listed by ConnectomeDB2025; inferred from the human pair; PMID 10409677